L-phenylalanine biosynthesis in Aspergillus oryzae RIB40

Class: Amino-acid biosynthesis. Proteins placed by automatic annotation (unreviewed entries).

Sub-pathway: phenylpyruvate from prephenate
Step 1 of 1: prephenate dehydratase (EC 4.2.1.51). Genes: AO090009000693 (Q2UTK6)
  prephenate + H(+) = 3-phenylpyruvate + CO2 + H2O [RHEA:21648]
